Siroheme biosynthesis in Haloferax marinisediminis

Class: Porphyrin-containing compound metabolism. Proteins placed by automatic annotation (unreviewed entries).

Sub-pathway: sirohydrochlorin from precorrin-2
Step 1 of 1: precorrin-2 dehydrogenase (EC 1.3.1.76). Genes: GJR98_06200 (A0A6G1Z199)
  precorrin-2 + NAD(+) = sirohydrochlorin + NADH + 2 H(+) [RHEA:15613]
